# Zbtb41
Organism: Mus musculus (translated from human by orthology)
Evidence: text mining, prediction, high-throughput screens or automatic expansion of pathway diagrams; not curated as such by hand
Identifier: Q811F1
Protein name: Zinc finger and BTB domain-containing protein 41

Text-mined or predicted regulation:
- E2f4 (Transcription factor E2F4) regulates transcription of Zbtb41 [HTRIdb, PAZAR, DoRothEA confidence D; PMID 17531812]
- Transcription factors without a cited paper, each regulates transcription of Zbtb41: Cebpa, Ctcf, Foxa1, Gata3, Hnf4a, Mitf, Stat1 [PAZAR, DoRothEA confidence D]